Organism: Lentilactobacillus hilgardii DSM 20176 = ATCC 8290. Proteins placed by automatic annotation (unreviewed entries).

Member: D-alanine--[D-alanyl-carrier protein] ligase (EC 6.2.1.54). Genes: dltA (HMPREF0519_1449, C0XJN8)
  holo-[D-alanyl-carrier protein] + D-alanine + ATP = D-alanyl-[D-alanyl-carrier protein] + AMP + diphosphate [RHEA:55132]
Other members. Genes: dltB (HMPREF0519_1450, C0XJN9), dltC (HMPREF0519_1451, C0XJP0), dltD (HMPREF0519_1452, C0XJP1)

Pathway: lipoteichoic acid biosynthesis (cell wall biogenesis) in Lentilactobacillus hilgardii DSM 20176 = ATCC 8290.
